A KEGG organism pathway
Organism: Gordonia alkanivorans (Prokaryotes > Bacteria > Actinomycetota > Gordonia)
Derived from the reference map by orthology, which does not show that the pathway is active here.

## Reaction sequence 1
Step 1: L-Glutamate => 4-Aminobutanoate. L-Glutamate <=> 4-Aminobutanoate + CO2 (R00261, EC 4.1.1.15). Catalysed by glutamate decarboxylase: C5O27_03105.
Step 2: 4-Aminobutanoate <=> Succinate semialdehyde. 4-Aminobutanoate + 2-Oxoglutarate <=> Succinate semialdehyde + L-Glutamate (R01648, EC 2.6.1.19). Catalysed by 4-aminobutyrate aminotransferase: C5O27_07705.
Step 3: Succinate semialdehyde => Succinate. Succinate semialdehyde + NAD+ + H2O <=> Succinate + NADH + H+ (R00713, EC 1.2.1.16). Catalysed by succinate-semialdehyde dehydrogenase / glutarate-semialdehyde dehydrogenase: C5O27_07695, C5O27_16510, C5O27_00085, C5O27_04000. Alternatively: Succinate semialdehyde + NADP+ + H2O <=> Succinate + NADPH + H+ (R00714, EC 1.2.1.16, 1.2.1.79). Catalysed by succinate-semialdehyde dehydrogenase / glutarate-semialdehyde dehydrogenase: C5O27_07695, C5O27_16510, C5O27_00085, C5O27_04000.

## Further reactions
Acetyl-CoA <=> Acetoacetyl-CoA. 2 Acetyl-CoA <=> CoA + Acetoacetyl-CoA (R00238, EC 2.3.1.16, 2.3.1.9). Catalysed by acetyl-CoA C-acetyltransferase: C5O27_10805, C5O27_20245, C5O27_08055, C5O27_06095, C5O27_18245, C5O27_08165, C5O27_08195, C5O27_07125, C5O27_01845, C5O27_06375, C5O27_07330, C5O27_19755.
(S)-3-Hydroxy-3-methylglutaryl-CoA => Acetoacetate + Acetyl-CoA. (S)-3-Hydroxy-3-methylglutaryl-CoA <=> Acetyl-CoA + Acetoacetate (R01360, EC 4.1.3.4). Catalysed by hydroxymethylglutaryl-CoA lyase: C5O27_17510, C5O27_04075.
Acetoacetate <=> Acetoacetyl-CoA. Succinyl-CoA + Acetoacetate <=> Succinate + Acetoacetyl-CoA (R00410, EC 2.8.3.5). Catalysed by 3-oxoacid CoA-transferase subunit A: C5O27_07340; 3-oxoacid CoA-transferase subunit B: C5O27_07345.
Acetoacetate => Acetoacetyl-CoA. ATP + Acetoacetate + CoA <=> AMP + Diphosphate + Acetoacetyl-CoA (R01357, EC 6.2.1.16). Catalysed by acetoacetyl-CoA synthetase: C5O27_20805.
Propan-2-ol <=> Acetone. Propan-2-ol + NAD+ <=> Acetone + NADH + H+ (R10703, EC 1.1.1.-). Catalysed by alcohol dehydrogenase: C5O27_06390; NAD+-dependent secondary alcohol dehydrogenase Adh1: C5O27_09735.
Succinate <=> Fumarate. Quinone + Succinate <=> Hydroquinone + Fumarate (R02164, EC 1.3.5.1). Catalysed by succinate dehydrogenase flavoprotein subunit: C5O27_19075, C5O27_17660; succinate dehydrogenase iron-sulfur subunit: C5O27_19080, C5O27_17655; succinate dehydrogenase cytochrome b subunit: sdhC (C5O27_19065); succinate dehydrogenase membrane anchor subunit: C5O27_19070.
Pyruvate => (S)-2-Acetolactate. (S)-2-Acetolactate + CO2 <=> 2 Pyruvate (R00226, EC 2.2.1.6). Catalysed by acetolactate synthase I/II/III large subunit: C5O27_21005, C5O27_11330; acetolactate synthase I/III small subunit: C5O27_11335.
Butanal => Butanoyl-CoA. Butanal + CoA + NAD+ <=> Butanoyl-CoA + NADH + H+ (R01172, EC 1.2.1.10). Catalysed by acetaldehyde dehydrogenase / alcohol dehydrogenase: C5O27_14205; acetaldehyde dehydrogenase: C5O27_00910, C5O27_10795.
Crotonoyl-CoA <=> (S)-3-Hydroxybutanoyl-CoA. (S)-3-Hydroxybutanoyl-CoA <=> Crotonoyl-CoA + H2O (R03026, EC 4.2.1.17). Catalysed by enoyl-CoA hydratase: C5O27_07320, C5O27_00920, C5O27_11145; 3-hydroxyacyl-CoA dehydrogenase / enoyl-CoA hydratase / 3-hydroxybutyryl-CoA epimerase: C5O27_06100.
(S)-3-Hydroxybutanoyl-CoA <=> Acetoacetyl-CoA. (S)-3-Hydroxybutanoyl-CoA + NAD+ <=> Acetoacetyl-CoA + NADH + H+ (R01975, EC 1.1.1.35). Catalysed by 3-hydroxyacyl-CoA dehydrogenase / enoyl-CoA hydratase / 3-hydroxybutyryl-CoA epimerase: C5O27_06100.
(S)-3-Hydroxybutanoyl-CoA <=> Acetoacetyl-CoA. (S)-3-Hydroxybutanoyl-CoA + NADP+ <=> Acetoacetyl-CoA + NADPH + H+ (R01976, EC 1.1.1.157). Catalysed by 3-hydroxybutyryl-CoA dehydrogenase: C5O27_01490, C5O27_07535.
(S)-3-Hydroxybutanoyl-CoA <=> (R)-3-Hydroxybutanoyl-CoA (R03276, EC 5.1.2.3). Catalysed by 3-hydroxyacyl-CoA dehydrogenase / enoyl-CoA hydratase / 3-hydroxybutyryl-CoA epimerase: C5O27_06100.
(R)-3-Hydroxybutanoyl-CoA <=> Poly-beta-hydroxybutyrate. n (R)-3-Hydroxybutanoyl-CoA <=> Poly-beta-hydroxybutyrate + n CoA (R04254, EC 2.3.1.304). Catalysed by poly[(R)-3-hydroxyalkanoate] polymerase subunit PhaC: C5O27_05610.
Maleic acid <=> Fumarate (R01087, EC 5.2.1.1). Catalysed by maleate isomerase: C5O27_07610.
Succinyl-CoA <=> Succinate. Succinyl-CoA + Acetate <=> Acetyl-CoA + Succinate (R10343, EC 2.8.3.18). Catalysed by succinyl-CoA:acetate CoA-transferase: C5O27_15775.
Propane => Propan-2-ol. Propane + NADH + H+ + Oxygen <=> Propan-2-ol + NAD+ + H2O (R10702, EC 1.14.13.227). Catalysed by propane 2-monooxygenase large subunit: C5O27_09765; propane 2-monooxygenase small subunit: C5O27_09755; propane monooxygenase reductase component: C5O27_09760; propane monooxygenase coupling protein: C5O27_09750.

## Compounds on the reference map, across all species
Pyruvate; Acetyl-CoA; L-Glutamate; 2-Oxoglutarate; Succinate; Succinyl-CoA; Fumarate; Methanol; Butanoyl-CoA; Acetoacetate; Acetone; Succinate semialdehyde; Butanoic acid; Acetoacetyl-CoA; 4-Aminobutanoate; (S)-3-Hydroxy-3-methylglutaryl-CoA; (R)-Malate; Diacetyl; (R)-Acetoin; Crotonoyl-CoA; 4-Hydroxybutanoic acid; (R)-3-Hydroxybutanoate; (S)-3-Hydroxybutanoyl-CoA; Maleic acid; Butanal; (S)-Acetoin; Propan-2-ol; Vinylacetyl-CoA; Glutaconyl-1-CoA; Butanoylphosphate; 2-Hydroxyglutarate; (R,R)-Butane-2,3-diol; (S,S)-Butane-2,3-diol; 2-Hydroxyglutaryl-CoA; (R)-3-Hydroxybutanoyl-CoA; (R)-3-((R)-3-Hydroxybutanoyloxy)butanoate; (S)-2-Acetolactate; 1-Butanol; Poly-beta-hydroxybutyrate; 3-Butynoate; 3-Butyn-1-al; 3-Butyn-1-ol; 4-Hydroxybutyryl-CoA; Methyl acetate; meso-2,3-Butanediol; Propane; Butane

This pathway is Butanoate metabolism - Gordonia alkanivorans.
KEGG pathway gav00650
Class: Metabolism > Carbohydrate metabolism

## Modules complete in this genome
GABA (gamma-Aminobutyrate) shunt (M00027)

## Related pathways
Glycolysis / Gluconeogenesis; Citrate cycle (TCA cycle); Alanine, aspartate and glutamate metabolism; Arginine and proline metabolism; Pyruvate metabolism; Vitamin B6 metabolism
